Organism: Bhargavaea ginsengi. Proteins placed by automatic annotation (unreviewed entries).

Sub-pathway: (R)-pantoate from 3-methyl-2-oxobutanoate
Step 1 of 2: 3-methyl-2-oxobutanoate hydroxymethyltransferase (EC 2.1.2.11). Genes: panB (SAMN04488127_0063, A0A1H6SKG2)
  (6R)-5,10-methylene-5,6,7,8-tetrahydrofolate + 3-methyl-2-oxobutanoate + H2O = 2-dehydropantoate + (6S)-5,6,7,8-tetrahydrofolate [RHEA:11824]
Step 2 of 2: 2-dehydropantoate 2-reductase (EC 1.1.1.169). Genes: SAMN04488127_0290 (A0A1H6T8B3), SAMN04488127_0616 (A0A1H6UA44)
  (R)-pantoate + NADP(+) = 2-dehydropantoate + NADPH + H(+) [RHEA:16233]

Sub-pathway: beta-alanine from L-aspartate
Step 1 of 1: aspartate 1-decarboxylase (EC 4.1.1.11). Genes: panD (SAMN04488127_0061, A0A1H6SC50)
  L-aspartate + H(+) = beta-alanine + CO2 [RHEA:19497]

Sub-pathway: (R)-pantothenate from (R)-pantoate and beta-alanine
Step 1 of 1: pantoate--beta-alanine ligase (AMP-forming) (EC 6.3.2.1). Genes: panC (SAMN04488127_0062, A0A1H6S8R2)
  (R)-pantoate + beta-alanine + ATP = (R)-pantothenate + AMP + diphosphate + H(+) [RHEA:10912]

Pathway: (R)-pantothenate biosynthesis (cofactor biosynthesis) in Bhargavaea ginsengi.
